Organism: Paenirhodobacter huangdaonensis. Proteins placed by automatic annotation (unreviewed entries).

Member: 3-hydroxyisobutyrate dehydrogenase (EC 1.1.1.31). Genes: mmsB (EOW66_04580, A0A3S3LV91)
  3-hydroxy-2-methylpropanoate + NAD(+) = 2-methyl-3-oxopropanoate + NADH + H(+) [RHEA:17681]

Pathway: L-valine degradation (amino-acid degradation) in Paenirhodobacter huangdaonensis.
